Gadd45gip1
Organism: Rattus norvegicus (translated from human by orthology)
Evidence: text mining, prediction, high-throughput screens or automatic expansion of pathway diagrams; not curated as such by hand
Identifier: Q5XJW2
Protein name: Large ribosomal subunit protein mL64

Text-mined or predicted regulation:
1. A0A0G2JSI8 induces transcription of Gadd45gip1 [ExTRI; PMID 17885209, 24103312]
2. A6HC66 regulates transcription of Gadd45gip1 [HTRIdb, PAZAR, DoRothEA confidence D; PMID 19828020]
3. Elf3 (ETS-related transcription factor Elf-3) induces transcription of Gadd45gip1 [ExTRI; PMID 19801644]
4. Nfe2l2 (Nuclear factor erythroid 2-related factor 2) induces transcription of Gadd45gip1 [ExTRI; PMID 20427290]
5. Nr4a1 (Nuclear receptor subfamily 4 group A member 1) induces transcription of Gadd45gip1 [ExTRI; PMID 15459248]
6. Transcription factors without a cited paper, each regulates transcription of Gadd45gip1: A0A8I5ZMQ8, Egr1, Ets1, Tfap2c [PAZAR, DoRothEA confidence D]